A KEGG organism pathway
Organism: Lysobacter capsici (Prokaryotes > Bacteria > other Gammaproteobacteria > Lysobacter)
The steps and any description are KEGG's general ones. This genome's genes are matched to them by orthology.

## Reaction sequence 1
Step 1: Phosphoenolpyruvate + CO2 => Oxaloacetate. Orthophosphate + Oxaloacetate <=> H2O + Phosphoenolpyruvate + CO2 (R00345, EC 4.1.1.31). Catalysed by phosphoenolpyruvate carboxylase: LC55x_0544.
Step 2: Oxaloacetate => (S)-Malate. (S)-Malate + NAD+ <=> Oxaloacetate + NADH + H+ (R00342, EC 1.1.1.37). Catalysed by malate dehydrogenase: mdh (LC55x_3906).

## Reaction sequence 2 (genes listed for only part of it)
Step 1: CO2 + D-Ribulose 1,5-bisphosphate => 3-Phospho-D-glycerate. Reaction R00024. No gene is listed for this step.
Step 2: 3-Phospho-D-glycerate => 3-Phospho-D-glyceroyl phosphate. ATP + 3-Phospho-D-glycerate <=> ADP + 3-Phospho-D-glyceroyl phosphate (R01512, EC 2.7.2.3). Catalysed by phosphoglycerate kinase: pgk (LC55x_1087).
Step 3: 3-Phospho-D-glyceroyl phosphate => D-Glyceraldehyde 3-phosphate. D-Glyceraldehyde 3-phosphate + Orthophosphate + NAD+ <=> 3-Phospho-D-glyceroyl phosphate + NADH + H+ (R01061, EC 1.2.1.12). Catalysed by glyceraldehyde 3-phosphate dehydrogenase (phosphorylating): gap (LC55x_1073).
Step 4: D-Glyceraldehyde 3-phosphate <=> Glycerone phosphate (R01015, EC 5.3.1.1). Catalysed by triosephosphate isomerase (TIM): tpiA (LC55x_3019).
Step 5: D-Glyceraldehyde 3-phosphate + Glycerone phosphate => D-Fructose 1,6-bisphosphate. D-Fructose 1,6-bisphosphate <=> Glycerone phosphate + D-Glyceraldehyde 3-phosphate (R01068, EC 4.1.2.13). Catalysed by fructose-bisphosphate aldolase, class I: fbab (LC55x_1095).
Step 6: D-Fructose 1,6-bisphosphate => D-Fructose 6-phosphate. D-Fructose 1,6-bisphosphate + H2O <=> D-Fructose 6-phosphate + Orthophosphate (R00762, EC 3.1.3.11). Catalysed by fructose-1,6-bisphosphatase I: LC55x_0048.
Step 7: D-Fructose 6-phosphate + D-Glyceraldehyde 3-phosphate <=> D-Erythrose 4-phosphate + D-Xylulose 5-phosphate (R01067, EC 2.2.1.1). Catalysed by transketolase: tkt (LC55x_1063).
Step 8: D-Erythrose 4-phosphate + Glycerone phosphate => Sedoheptulose 1,7-bisphosphate. Sedoheptulose 1,7-bisphosphate <=> Glycerone phosphate + D-Erythrose 4-phosphate (R01829, EC 4.1.2.13). Catalysed by fructose-bisphosphate aldolase, class I: fbab.
Step 9: From the product of step 7: D-Erythrose 4-phosphate + D-Fructose 6-phosphate => Sedoheptulose 7-phosphate + D-Glyceraldehyde 3-phosphate. Sedoheptulose 7-phosphate + D-Glyceraldehyde 3-phosphate <=> D-Erythrose 4-phosphate + D-Fructose 6-phosphate (R08575, EC 2.2.1.2). Catalysed by transaldolase: tal (LC55x_4952).
Step 10: From the product of step 8: Sedoheptulose 1,7-bisphosphate => Sedoheptulose 7-phosphate. Reaction R01845. No gene is listed for this step.
Step 11: Sedoheptulose 7-phosphate + D-Glyceraldehyde 3-phosphate <=> D-Ribose 5-phosphate + D-Xylulose 5-phosphate (R01641, EC 2.2.1.1). Catalysed by transketolase: tkt.
Step 12: D-Ribose 5-phosphate <=> D-Ribulose 5-phosphate (R01056, EC 5.3.1.6). Catalysed by ribose 5-phosphate isomerase A: rpiA (LC55x_0992).
Step 13: From the product of step 11: D-Xylulose 5-phosphate => D-Ribulose 5-phosphate. D-Ribulose 5-phosphate <=> D-Xylulose 5-phosphate (R01529, EC 5.1.3.1). Catalysed by ribulose-phosphate 3-epimerase: rpe (LC55x_4424).
Step 14: D-Ribulose 5-phosphate => D-Ribulose 1,5-bisphosphate. Reaction R01523. No gene is listed for this step.

## Further reactions
  (S)-Malate <=> Pyruvate + CO2. (S)-Malate + NADP+ <=> Pyruvate + CO2 + NADPH + H+ (R00216, EC 1.1.1.40). Catalysed by malate dehydrogenase (oxaloacetate-decarboxylating)(NADP+): LC55x_0602.

This pathway is Carbon fixation in photosynthetic organisms - Lysobacter capsici.
KEGG pathway lcp00710
Class: Metabolism > Energy metabolism

## Modules complete in this genome
  CAM (Crassulacean acid metabolism), dark (M00168)
